Carbon fixation pathways in prokaryotes - Glutamicibacter arilaitensis
KEGG pathway aai00720
Organism: Glutamicibacter arilaitensis (Prokaryotes > Bacteria > Actinomycetota > Glutamicibacter)
The steps and any description are KEGG's general ones. This genome's genes are matched to them by orthology.
Class: Metabolism > Energy metabolism

Carbon fixation is an important pathway for autotrophs living in various environments. Plants and cyanobacteria fix CO2 as organic compounds using solar energy mainly by the reductive pentose phosphate cycle (also called Calvin cycle, Calvin-Benson cycle, or Calvin-Benson-Bassham cycle). There are, at least, five additional carbon fixation pathways known to exist in autotrophic bacteria and archaea, which differ in reducing compounds, energy source, and oxygen sensitivity of enzymes. (i) The reductive citric acid cycle (Arnon-Buchanan cycle) is found in microaerophiles and anaerobes, such as green sulfur bacteria. In one complete turn of this cycle, four molecules of CO2 are fixed by the enzymes that are sensitive to oxygen, resulting in the production of one molecule of oxaloacetate, which is itself an intermediate of the cycle. (ii) The reductive acetyl-CoA pathway (Wood-Ljungdahl pathway) is found in strictly anaerobic bacteria and archaea (Proteobacteria, Planctomycetes, Spirochaetes, and Euryarchaeota), some of which are methane-forming. A bifunctional enzyme, carbon monoxide dehydrogenase/acetyl-CoA synthase, catalyzes the reactions from CO2 to CO and from CO2 to a methyl group, and then to generate acetyl-CoA. (iii) The 3-hydroxypropionate bicycle is found in some green non-sulphur bacteria of the family Chloroflexaceae. In one complete turn of this bicycle, three molecules of bicarbonate are converted into one molecule of pyruvate. In addition, this bicycle provides the secondary benefit of useful intermediates for biosynthesis: acetyl-CoA, glyoxylate, and succinyl-CoA. (iv) The hydroxypropionate-hydroxybutyrate cycle is found in aerobic Crenarchaeota, Acidianus, Metallosphaera, and Sulfolobales. Some of the intermediates and the carboxylation reactions are the same as in the 3-hydroxypropionate bicycle. One complete turn of this cycle generates two molecules of acetyl-CoA, one of which is reutilized in the the cycle and the other is removed for cell material biosynthesis. (v) The dicarboxylate-hydroxybutyrate cycle was named after its intermediates: succinate (a kind of dicarboxylate) and hydroxybutyrate. This cycle has been found only in Ignicoccus hospitals, a strictly anaerobic hyperthermophilic archaea. Recent genome study suggests that this cycle may exist in Desulfurococcales (to which Ignicoccus belongs) and Thermoproteales (a taxon close to the origin of archaea). The first half of the cycle, from acetyl-CoA to succinate-CoA, corresponds to the reductive citric acid cycle and the latter half of the cycle, from succinate-CoA to two molecules of acetyl-CoA, corresponds to the hydroxypropionate-hydroxybutyrate cycle.

## Reactions
- Succinate <=> Fumarate. Quinone + Succinate <=> Hydroquinone + Fumarate (R02164, EC 1.3.5.1). Catalysed by succinate dehydrogenase flavoprotein subunit: sdhA (AARI_07210), sdhA (AARI_17970); succinate dehydrogenase iron-sulfur subunit: sdhB (AARI_07200); succinate dehydrogenase cytochrome b subunit: sdhC (AARI_07230); succinate dehydrogenase membrane anchor subunit: sdhD (AARI_07220).
- Fumarate <=> (S)-Malate. (S)-Malate <=> Fumarate + H2O (R01082, EC 4.2.1.2). Catalysed by fumarate hydratase, class I: AARI_25590; fumarate hydratase, class II: fumC (AARI_07610).
- Acetoacetyl-CoA => Acetyl-CoA. 2 Acetyl-CoA <=> CoA + Acetoacetyl-CoA (R00238, EC 2.3.1.9). Catalysed by acetyl-CoA C-acetyltransferase: AARI_16140, AARI_18750, AARI_28500.
- Pyruvate => Oxaloacetate. ATP + Pyruvate + HCO3- <=> ADP + Orthophosphate + Oxaloacetate (R00344, EC 6.4.1.1). Catalysed by pyruvate carboxylase: pyc (AARI_11990).
- Succinate => Succinyl-CoA. ATP + Succinate + CoA <=> ADP + Orthophosphate + Succinyl-CoA (R00405, EC 6.2.1.5). Catalysed by succinyl-CoA synthetase alpha subunit: sucD (AARI_05700); succinyl-CoA synthetase beta subunit: sucC (AARI_05690).
- 2-Oxoglutarate => Isocitrate. Isocitrate + NADP+ <=> 2-Oxoglutarate + CO2 + NADPH + H+ (R00267, EC 1.1.1.42). Catalysed by isocitrate dehydrogenase: icd (AARI_06450).
- Isocitrate => cis-Aconitate. Isocitrate <=> cis-Aconitate + H2O (R01900, EC 4.2.1.3). Catalysed by aconitate hydratase A / 2-methylisocitrate dehydratase: acn (AARI_19990).
- cis-Aconitate => Citrate. Citrate <=> cis-Aconitate + H2O (R01325, EC 4.2.1.3). Catalysed by aconitate hydratase A / 2-methylisocitrate dehydratase: acn.
- Formate + Tetrahydrofolate => 10-Formyltetrahydrofolate. Tetrahydrofolate + Formate + ATP <=> ADP + Orthophosphate + 10-Formyltetrahydrofolate (R00943, EC 6.3.4.3). Catalysed by formate--tetrahydrofolate ligase: fhs (AARI_06420).
- 10-Formyltetrahydrofolate => 5,10-Methenyltetrahydrofolate. 5,10-Methenyltetrahydrofolate + H2O <=> 10-Formyltetrahydrofolate + H+ (R01655, EC 3.5.4.9). Catalysed by methylenetetrahydrofolate dehydrogenase (NADP+) / methenyltetrahydrofolate cyclohydrolase: folD (AARI_07070).
- 5,10-Methenyltetrahydrofolate => 5,10-Methylenetetrahydrofolate. 5,10-Methylenetetrahydrofolate + NADP+ <=> 5,10-Methenyltetrahydrofolate + NADPH (R01220, EC 1.5.1.5). Catalysed by methylenetetrahydrofolate dehydrogenase (NADP+) / methenyltetrahydrofolate cyclohydrolase: folD.
- Acetate => Acetyl-CoA. ATP + Acetate + CoA <=> AMP + Diphosphate + Acetyl-CoA (R00235, EC 6.2.1.1). Catalysed by acetyl-CoA synthetase: acsA (AARI_02530), AARI_14920, AARI_14930, acsA (AARI_25010).
